7-cyano-7-deazaguanine biosynthesis in Caulobacter endophyticus

Class: Purine metabolism. Proteins placed by automatic annotation (unreviewed entries).

Member: 6-carboxytetrahydropterin synthase (EC 4.1.2.50). Genes: DDF67_05710 (A0A2T9K870)
  7,8-dihydroneopterin 3'-triphosphate + H2O = 6-carboxy-5,6,7,8-tetrahydropterin + triphosphate + acetaldehyde + 2 H(+) [RHEA:27966]
Member: 7-carboxy-7-deazaguanine synthase (EC 4.3.99.3). Genes: queE (DDF67_05715, A0A2T9K7N7)
  6-carboxy-5,6,7,8-tetrahydropterin + H(+) = 7-carboxy-7-carbaguanine + NH4(+) [RHEA:27974]
Member: 7-cyano-7-deazaguanine synthase (EC 6.3.4.20). Genes: queC (DDF67_05720, A0A2T9K7Y6)
  7-carboxy-7-carbaguanine + NH4(+) + 2 ATP = 7-cyano-7-carbaguanine + 2 AMP + 2 diphosphate + 2 H(+) [RHEA:27982]
